Thiamine diphosphate biosynthesis in Fusarium kuroshium

Class: Cofactor biosynthesis. Proteins placed by automatic annotation (unreviewed entries).

Sub-pathway: thiamine diphosphate from thiamine
Step 1 of 1: thiamine diphosphokinase (EC 2.7.6.2). Genes: CDV36_006700 (A0A3M2S7R5)
  thiamine + ATP = thiamine diphosphate + AMP + H(+) [RHEA:11576]

Sub-pathway: thiamine phosphate from 4-amino-2-methyl-5-diphosphomethylpyrimidine and 4-methyl-5-(2-phosphoethyl)-thiazole
Step 1 of 1: thiamine phosphate synthase (EC 2.5.1.3); hydroxyethylthiazole kinase (EC 2.7.1.50). Genes: CDV36_009842 (A0A3M2RZL6)
  2-[(2R,5Z)-2-carboxy-4-methylthiazol-5(2H)-ylidene]ethyl phosphate + 4-amino-2-methyl-5-(diphosphooxymethyl)pyrimidine + 2 H(+) = thiamine phosphate + CO2 + diphosphate [RHEA:47844]
  2-(2-carboxy-4-methylthiazol-5-yl)ethyl phosphate + 4-amino-2-methyl-5-(diphosphooxymethyl)pyrimidine + 2 H(+) = thiamine phosphate + CO2 + diphosphate [RHEA:47848]
  4-methyl-5-(2-phosphooxyethyl)-thiazole + 4-amino-2-methyl-5-(diphosphooxymethyl)pyrimidine + H(+) = thiamine phosphate + diphosphate [RHEA:22328]
  5-(2-hydroxyethyl)-4-methylthiazole + ATP = 4-methyl-5-(2-phosphooxyethyl)-thiazole + ADP + H(+) [RHEA:24212]

Not placed at a step:
Member. Genes: CDV36_012338 (A0A3M2RS82)
  N(6)-(pyridoxal phosphate)-L-lysyl-[4-amino-5-hydroxymethyl-2-methylpyrimidine phosphate synthase] + L-histidyl-[4-amino-5-hydroxymethyl-2-methylpyrimidine phosphate synthase] + 2 Fe(3+) + 4 H2O = L-lysyl-[4-amino-5-hydroxymethyl-2-methylpyrimidine phosphate synthase] + (2S)-2-amino-5-hydroxy-4-oxopentanoyl-[4-amino-5-hydroxymethyl-2-methylpyrimidine phosphate synthase] + 4-amino-2-methyl-5-(phosphooxymethyl)pyrimidine + 3-oxopropanoate + 2 Fe(2+) + 2 H(+) [RHEA:65756]
